Glycolysis / Gluconeogenesis in Virgibacillus soli PL205
Subsystem of EMBL GEMs Virgibacillus soli PL205, a genome-scale metabolic model of Virgibacillus soli PL205. It holds 19 reactions and 28 genes.
The model file names no subsystems; reactions are grouped by the subsystem or pathway that their identifiers have in BiGG, VMH, KEGG or MetaCyc, so a group may be only a fragment of its pathway.

reaction | equation | compartment | EC | gene rule | PMID
ALCD2y: Alcohol dehydrogenase (ethanol, NADP) | Ethanol + NADP+ <=> Acetaldehyde + H+ + NADPH | cytosol | 1.1.1.1, 1.1.1.184, 1.1.1.2 | WP_057981946.1 or WP_057986399.1 | -
ENO: Enolase | D-Glycerate 2-phosphate <=> H2O + Phosphoenolpyruvate | cytosol | 4.2.1.11 | WP_057984057.1 | -
PYK: Pyruvate kinase | ADP + H+ + Phosphoenolpyruvate => ATP + Pyruvate | cytosol | 2.7.1.40 | WP_057985189.1 | -
PDH: Pyruvate dehydrogenase | CoA + NAD+ + Pyruvate => Acetyl-CoA + CO2 + NADH | cytosol | 2.3.1.12 | WP_057982397.1 and WP_057982399.1 and WP_057982401.1 and WP_057982403.1 | -
GCCc: Glycine-cleavage complex | NAD+ + Dihydrolipolprotein => H+ + NADH + Lipoylprotein | cytosol | 1.8.1.4 | WP_057982403.1 | -
PGM: Phosphoglycerate mutase | D-Glycerate 2-phosphate <=> 3-Phospho-D-glycerate | cytosol | 5.4.2.12 | WP_057981757.1 or WP_057986473.1 or WP_057988525.1 | -
FBA: Fructose-bisphosphate aldolase | D-Fructose 1,6-bisphosphate <=> Dihydroxyacetone phosphate + Glyceraldehyde 3-phosphate | cytosol | 4.1.2.13 | WP_057981652.1 or WP_057982667.1 | -
TPI: Triose-phosphate isomerase | Dihydroxyacetone phosphate <=> Glyceraldehyde 3-phosphate | cytosol | 5.3.1.1 | WP_057984053.1 | -
GAPD: Glyceraldehyde-3-phosphate dehydrogenase | Glyceraldehyde 3-phosphate + NAD+ + Phosphate <=> 3-Phospho-D-glyceroyl phosphate + H+ + NADH | cytosol | 1.2.1.59 | WP_057984049.1 | -
FBP: Fructose-bisphosphatase | D-Fructose 1,6-bisphosphate + H2O => D-Fructose 6-phosphate + Phosphate | cytosol | 3.1.3.11 | WP_057989034.1 | -
PFK: Phosphofructokinase | ATP + D-Fructose 6-phosphate => ADP + D-Fructose 1,6-bisphosphate + H+ | cytosol | 2.7.1.11 | WP_057985191.1 | -
PGI: Glucose-6-phosphate isomerase | D-Glucose 6-phosphate <=> D-Fructose 6-phosphate | cytosol | 5.3.1.9 | WP_057984282.1 | -
G6PP: Glucose-6-phosphate phosphatase | D-Glucose 6-phosphate + H2O => D-Glucose + Phosphate | cytosol | 3.1.3.9 | WP_057982771.1 | -
HEX1: Hexokinase (D-glucose:ATP) | ATP + D-Glucose => ADP + D-Glucose 6-phosphate + H+ | cytosol | 2.7.1.2 | WP_057983139.1 or WP_057983433.1 or WP_057988123.1 or WP_083492300.1 | -
GLBRAN2: 1,4-alpha-glucan branching enzyme (glycogen -> bglycogen) | Glycogen => Branching glycogen | cytosol | 2.4.1.18 | WP_057981760.1 | -
GLDBRAN2: Glycogen debranching enzyme (bglycogen -> glycogen) | Branching glycogen => Glycogen | cytosol | 2.4.1.18 | - | -
GLCP: Glycogen phosphorylase | Glycogen + Phosphate => D-Glucose 1-phosphate | cytosol | - | WP_057981760.1 | -
GLGC: Glucose-1-phosphate adenylyltransferase | ATP + D-Glucose 1-phosphate + H+ => ADPglucose + Diphosphate | cytosol | 2.7.7.27 | WP_057981761.1 or WP_082881481.1 | -
GLCS1: Glycogen synthase (ADPGlc) | ADPglucose => ADP + Glycogen + H+ | cytosol | 2.4.1.21 | WP_057981762.1 or WP_057988245.1 | -

Genes: WP_057981946.1, WP_057986399.1, WP_057984057.1, WP_057981652.1, WP_057982667.1, WP_057989034.1, WP_057982771.1, WP_057984049.1, WP_057982403.1, WP_057981760.1, WP_057981762.1, WP_057988245.1, WP_057981761.1, WP_082881481.1, WP_057983139.1, WP_057983433.1, WP_057988123.1, WP_083492300.1, WP_057982397.1, WP_057982399.1, WP_057982401.1, WP_057985191.1, WP_057984282.1, WP_057981757.1, WP_057986473.1, WP_057988525.1, WP_057985189.1, WP_057984053.1